# Virion - Herpesvirus - Onychostruthus taczanowskii (white-rumped snowfinch)
KEGG pathway otc03266
Organism: Onychostruthus taczanowskii (white-rumped snowfinch) (Eukaryotes > Animals > Birds > Passeriformes)
Derived from the reference map by orthology, which does not show that the pathway is active here.
Class: Genetic Information Processing > Information processing in viruses

Genes:
- IDE (121341944): insulin-degrading enzyme isoform X1 [K01408; EC 3.4.24.56]
- NECTIN1 (121340922): poliovirus receptor-related protein 1 [K06081]
- 121342207: LOW QUALITY PROTEIN: integrin alpha-5-like [K06484]
- ITGB3 (121333019): integrin beta-3 isoform X1 [K06493]
- IGF2R (121346135): cation-independent mannose-6-phosphate receptor isoform X1 [K06564]
